Organism: Zea mays CML247
Source: MaizeGDB_E2P2_CML247 E2P2 pathway table (computationally predicted pathway/genome database)

Steps:
1. fumarate + H2O <=> (S)-malate (EC 4.2.1.2)
   enzyme: fumarate hydratase, encoded by Zm00023ab017090, Zm00023ab023010, Zm00023ab056540, Zm00023ab097090, Zm00023ab170140, Zm00023ab202700, Zm00023ab255270, Zm00023ab318200, Zm00023ab318630
   follows step 13
2. a 2,3,4-saturated fatty acid + coenzyme A + ATP => a 2,3,4-saturated fatty acyl CoA + diphosphate + AMP (EC 6.2.1)
   no enzyme is linked to this step in the database
3. a 2,3,4-saturated fatty acyl CoA + dioxygen => a (2E)-2-enoyl-CoA + hydrogen peroxide (EC 1.3.3.6)
   enzyme: acyl-CoA oxidase, encoded by Zm00023ab071640, Zm00023ab085140, Zm00023ab126810, Zm00023ab152010, Zm00023ab171540, Zm00023ab174370, Zm00023ab267310, Zm00023ab290690, Zm00023ab387050, Zm00023ab390580, Zm00023ab434890
4. a (2E)-2-enoyl-CoA + H2O <=> a 2,3,4-saturated (3S)-3-hydroxyacyl-CoA (EC 4.2.1.17)
   enzyme: enoyl-CoA hydratase, encoded by Zm00023ab023820, Zm00023ab119060, Zm00023ab119070, Zm00023ab209150, Zm00023ab244600, Zm00023ab244630, Zm00023ab256730, Zm00023ab294510, Zm00023ab327910, Zm00023ab350830, Zm00023ab421340
5. a 2,3,4-saturated (3S)-3-hydroxyacyl-CoA + NAD+ <=> a 2,3,4-saturated 3-oxoacyl-CoA + NADH + H+ (EC 1.1.1.35)
   enzyme: 3-hydroxyacyl-CoA dehydrogenase, encoded by Zm00023ab209150, Zm00023ab244600, Zm00023ab244630, Zm00023ab294510, Zm00023ab350830, Zm00023ab380480
6. a 2,3,4-saturated 3-oxoacyl-CoA + coenzyme A => a 2,3,4-saturated fatty acyl CoA + acetyl-CoA (EC 2.3.1.16)
   enzyme: acetyl-CoA C-acyltransferase, encoded by Zm00023ab088530, Zm00023ab228420, Zm00023ab237580, Zm00023ab266460
7. acetyl-CoA + H2O + oxaloacetate => citrate + coenzyme A + H+ (EC 2.3.3.3, 2.3.3.16, 2.3.3.1)
   enzyme: citrate (Re)-synthase, encoded by Zm00023ab211880, Zm00023ab211890, Zm00023ab243670, Zm00023ab246620
   follows step 12
8. citrate <=> cis-aconitate + H2O (EC 4.2.1.3)
   no enzyme is linked to this step in the database
9. cis-aconitate + H2O <=> D-threo-isocitrate (EC 4.2.1.3)
   no enzyme is linked to this step in the database
10. D-threo-isocitrate => glyoxylate + succinate (EC 4.1.3.1)
   enzyme: isocitrate lyase, encoded by Zm00023ab332660
11. acetyl-CoA + H2O + glyoxylate => H+ + (S)-malate + coenzyme A (EC 2.3.3.9)
   enzyme: malate synthase, encoded by Zm00023ab081170
12. (S)-malate + NAD+ <=> oxaloacetate + NADH + H+ (EC 1.1.1.37)
   enzyme: (S)-malate dehydrogenase (NAD(+), oxaloacetate-forming), encoded by Zm00023ab042900, Zm00023ab047520, Zm00023ab054630, Zm00023ab061040, Zm00023ab063990, Zm00023ab076570, Zm00023ab138010, Zm00023ab159040, Zm00023ab162540, Zm00023ab184630, Zm00023ab193350, Zm00023ab193720, Zm00023ab227830, Zm00023ab300110, Zm00023ab305150, Zm00023ab337910, Zm00023ab354410
13. an electron-transfer quinone + succinate [in] <=> an electron-transfer quinol + fumarate [in] (EC 1.3.5.1; location: inner membrane (sensu Gram-negative Bacteria))
   enzyme: succinate dehydrogenase, encoded by Zm00023ab046510, Zm00023ab059880, Zm00023ab100210, Zm00023ab101650, Zm00023ab121110, Zm00023ab178160, Zm00023ab225160, Zm00023ab227300, Zm00023ab235730, Zm00023ab269040, Zm00023ab299740, Zm00023ab307990, Zm00023ab312220, Zm00023ab315190, Zm00023ab347810, Zm00023ab356100, Zm00023ab368920, Zm00023ab379680, Zm00023ab386050, Zm00023ab429970, Zm00023ab430010, Zm00023ab434800
   follows step 10
14. oxaloacetate + ATP <=> CO2 + phosphoenolpyruvate + ADP (EC 4.1.1.49)
   enzyme: phosphoenolpyruvate carboxykinase (ATP), encoded by Zm00023ab012150, Zm00023ab035510, Zm00023ab207040, Zm00023ab265890, Zm00023ab409320, Zm00023ab442410
   follows step 12

Genes (87): Zm00023ab017090, Zm00023ab023010, Zm00023ab056540, Zm00023ab097090, Zm00023ab170140, Zm00023ab202700, Zm00023ab255270, Zm00023ab318200, Zm00023ab318630, Zm00023ab071640, Zm00023ab085140, Zm00023ab126810, Zm00023ab152010, Zm00023ab171540, Zm00023ab174370, Zm00023ab267310, Zm00023ab290690, Zm00023ab387050, Zm00023ab390580, Zm00023ab434890, Zm00023ab023820, Zm00023ab119060, Zm00023ab119070, Zm00023ab209150, Zm00023ab244600, Zm00023ab244630, Zm00023ab256730, Zm00023ab294510, Zm00023ab327910, Zm00023ab350830, Zm00023ab421340, Zm00023ab380480, Zm00023ab088530, Zm00023ab228420, Zm00023ab237580, Zm00023ab266460, Zm00023ab211880, Zm00023ab211890, Zm00023ab243670, Zm00023ab246620, Zm00023ab332660, Zm00023ab081170, Zm00023ab042900, Zm00023ab047520, Zm00023ab054630, Zm00023ab061040, Zm00023ab063990, Zm00023ab076570, Zm00023ab138010, Zm00023ab159040, Zm00023ab162540, Zm00023ab184630, Zm00023ab193350, Zm00023ab193720, Zm00023ab227830, Zm00023ab300110, Zm00023ab305150, Zm00023ab337910, Zm00023ab354410, Zm00023ab046510, Zm00023ab059880, Zm00023ab100210, Zm00023ab101650, Zm00023ab121110, Zm00023ab178160, Zm00023ab225160, Zm00023ab227300, Zm00023ab235730, Zm00023ab269040, Zm00023ab299740, Zm00023ab307990, Zm00023ab312220, Zm00023ab315190, Zm00023ab347810, Zm00023ab356100, Zm00023ab368920, Zm00023ab379680, Zm00023ab386050, Zm00023ab429970, Zm00023ab430010, Zm00023ab434800, Zm00023ab012150, Zm00023ab035510, Zm00023ab207040, Zm00023ab265890, Zm00023ab409320, Zm00023ab442410

Pathway name: superpathway of glyoxylate cycle and fatty acid degradation

Identifier: PWY-561
Pathway class: Generation of Precursor Metabolites and Energy
Sub-pathways: glyoxylate cycle; fatty acid β-oxidation II (peroxisome)
Linked pathways: phosphoenolpyruvate -> gluconeogenesis I
Evidence in the reference record: computational

Summary (from the reference record of this pathway):
General Information: This superpathway links the conversion of fatty acids to carbohydrates. The conversion via glyoxylate cycle has been studied primarily in oil seed plants such as castor bean, peanut, sunflower, oilseed rape and the model plant Arabidopsis thaliana where lipids rather than carbohydrates are the major seed storage reserve. In this process fatty acids are converted to soluble carbohydrates, normally sucrose, which is subsequently translocated from lipid storage cells such as seed endosperm to growing seedlings. In some oilseed plants, such as Arabidopsis, which store lipids mainly in cotyledons of embryo instead of in endosperms, the conversion of lipids to sucrose for translocation is less significant. Some evidence suggests that stored lipids are involved in respiration by filling in the TCA cycle with intermediate products of the glyoxylate cycle [PMID 11173291]. At the onset of seed germination, lipids are broken down to fatty acids in the lipid bodies. The derived fatty acids then enter the glyoxysomes, which are specialized form of peroxisomes only present temporarily during seed germination. Within the glyoxysomes, fatty acids are broken down to Acetyl-CoA through fatty acid β-oxidation II (core pathway). Acetyl-CoA then enters the glyoxylate cycle. The net result of the glyoxylate cycle is the conversion of two molecules of acetyl-CoA to one succinate molecule. Succinate is believed to diffuse out of the glyoxysome and is converted to malate in the mitochondrion by sharing some same reactions of the TCA cycle. In the cytosol, malate is further converted to oxaloacetate and enters the gluconeogenesis pathway to produce glucose and ultimately sucrose.
